Protein translocation > mitochondrion > outer mitochondrion membrane TOM translocation system > component Tom7
Tarenaya hassleriana, MapMan bin assignment (PLAZA 5.0)

Identifier: 23.2.1.3
Parent bin: Protein translocation > mitochondrion > outer mitochondrion membrane TOM translocation system

Genes assigned to this bin (2):
- THA.LOC104817698
- THA.LOC104823604
